EMBL GEMs Dyella japonica UNC79MFTsu3 2: Central Metabolism
Organism: Dyella japonica UNC79MFTsu3 2
3 reactions and 4 genes.
The model file names no subsystems; reactions are grouped by the subsystem or pathway that their identifiers have in BiGG, VMH, KEGG or MetaCyc, so a group may be only a fragment of its pathway.

1. Glycerol-3-phosphate dehydrogenase (FAD) (G3PD), EC 1.1.99.5
   FAD + Glycerol 3-phosphate -> Dihydroxyacetone phosphate + FADH2  (cytosol)
   Genes: WP_026636778.1

2. Inositol 2-dehydrogenase (INS2D), EC 1.1.1.18
   Myo-Inositol + NAD+ -> H+ + NADH + 2-Inosose  (cytosol)
   Genes: WP_035323810.1

3. 3-oxoacid CoA-transferase (Succinyl-CoA: acetoacetate) (OCOAT1), EC 2.8.3.5
   Acetoacetate + Succinyl-CoA -> Acetoacetyl-CoA + Succinate  (cytosol)
   Genes: WP_026633508.1 or WP_026634563.1

Genes: WP_026636778.1, WP_035323810.1, WP_026633508.1, WP_026634563.1